One subsystem of Path2Models BMID000000140310, a genome-scale metabolic model of Herpetosiphon aurantiacus (strain ATCC 23779 / DSM 785): 26 reactions and 48 genes.
The model assigns no subsystems; reactions are grouped by the KEGG pathway of their KEGG reaction, so a group may be only a fragment of its pathway. Arrows are two-way because the pipeline did not curate directions.

1. 5-phosphoribosylamine:diphosphate phospho-alpha-D-ribosyltransferase (glutamate-amidating), EC 2.4.2.14
   H2O + L-glutamine zwitterion + 5-phosphoribosyl diphosphate <=> diphosphate(3-) + 5-phosphonato-D-ribosylaminium(1-) + L-glutamate  (intracellular)
   Genes: Haur_4571 or MetaCyc_GHYA_4626_MONOMER

2. hydrogen-carbonate:L-glutamine amido-ligase (ADP-forming, carbamate-phosphorylating), EC 6.3.5.5
   H2O + 2 ATP + L-glutamine zwitterion + bicarbonate <=> 2 H(+) + carbamoyl phosphate(2-) + 2 ADP + L-glutamate + phosphate  (intracellular)
   Genes: Haur_0060 or Haur_4242 or MetaCyc_GHYA_60_MONOMER or MetaCyc_GHYA_2656_MONOMER or MetaCyc_GHYA_4289_MONOMER

3. carbamoyl-phosphate:L-aspartate carbamoyltransferase, EC 2.1.3.2
   H(+) + N-carbamoyl-L-aspartate(2-) + phosphate <=> carbamoyl phosphate(2-) + L-aspartate(1-)  (intracellular)
   Genes: Haur_3992 or MetaCyc_GHYA_4034_MONOMER

4. IMP:L-aspartate ligase (GDP-forming), EC 6.3.4.4
   H(+) + IMP(2-) + L-aspartate(1-) + GTP <=> 2 H(+) + GDP(2-) + N(6)-(1,2-dicarboxylatoethyl)-AMP(4-) + phosphate  (intracellular)
   Genes: Haur_4594 or MetaCyc_GHYA_4649_MONOMER

5. N6-(1,2-dicarboxyethyl)AMP AMP-lyase (fumarate-forming), EC 4.3.2.2
   AMP + fumarate(2-) <=> N(6)-(1,2-dicarboxylatoethyl)-AMP(4-)  (intracellular)
   Genes: Haur_3246 or MetaCyc_GHYA_3281_MONOMER

6. L-aspartate:L-glutamine amido-ligase (AMP-forming), EC 6.3.5.4
   H2O + ATP + L-glutamine zwitterion + L-aspartate(1-) <=> H(+) + diphosphate(3-) + AMP + L-asparagine zwitterion + L-glutamate  (intracellular)
   Genes: Haur_3359 or Haur_3584 or Haur_3710 or Haur_4005 or Haur_1837 or MetaCyc_GHYA_3396_MONOMER or MetaCyc_GHYA_4047_MONOMER or MetaCyc_GHYA_3623_MONOMER or MetaCyc_GHYA_3752_MONOMER

7. L-Asparagine amidohydrolase, EC 3.5.1.1, 3.5.1.38, 3.5.5.4
   NH4(+) + L-aspartate(1-) <=> L-asparagine zwitterion + H2O  (intracellular)
   Genes: Haur_1837 or Haur_3359 or Haur_3584 or Haur_3710 or Haur_4005 or MetaCyc_GHYA_1866_MONOMER or MetaCyc_GHYA_2539_MONOMER

8. L-aspartate:ammonia ligase (AMP-forming), EC 6.3.1.1, 6.3.5.4
   H(+) + diphosphate(3-) + AMP + L-asparagine zwitterion <=> NH4(+) + ATP + L-aspartate(1-)  (intracellular)
   Genes: Haur_1837 or Haur_3359 or Haur_3584 or Haur_3710 or Haur_4005 or MetaCyc_GHYA_3396_MONOMER or MetaCyc_GHYA_4047_MONOMER or MetaCyc_GHYA_3623_MONOMER or MetaCyc_GHYA_3752_MONOMER

9. aspartate racemase, EC 5.1.1.13
   D-aspartate(1-) <=> L-aspartate(1-)  (intracellular)
   Genes: Haur_4559 or MetaCyc_GHYA_4614_MONOMER

10. L-Aspartic acid:oxygen oxidoreductase (deaminating), EC 1.4.3.15, 1.4.3.16, 1.4.3.2
   H2O + dioxygen + L-aspartate(1-) <=> NH4(+) + hydrogen peroxide + oxaloacetate  (intracellular)
   Genes: Haur_2309

11. L-glutamate:NAD+ oxidoreductase (deaminating), EC 1.4.1.2, 1.4.1.3, 1.4.1.4
   H2O + NAD(+) + L-glutamate <=> H(+) + NADH(2-) + NH4(+) + 2-oxoglutarate  (intracellular)
   Genes: Haur_4511 or Haur_3670

12. L-Aspartate:2-oxoglutarate aminotransferase, EC 2.6.1.1
   oxaloacetate + L-glutamate <=> 2-oxoglutarate + L-aspartate(1-)  (intracellular)
   Genes: Haur_3670

13. L-Glutamate:NADP+ oxidoreductase (deaminating), EC 1.4.1.13, 1.4.1.2, 1.4.1.3, 1.4.1.4
   H2O + NADP(+) + L-glutamate <=> H(+) + NH4(+) + 2-oxoglutarate + NADPH  (intracellular)
   Genes: Haur_4511 or Haur_3670

14. 4-aminobutanoate:2-oxoglutarate aminotransferase, EC 2.6.1.19
   4-oxobutanoate + L-glutamate <=> 4-aminobutanoate + 2-oxoglutarate  (intracellular)
   Genes: Haur_0139

15. 4-aminobutyrate transaminase (pyruvate dependent), EC 2.6.1.-, 2.6.1.96
   4-oxobutanoate + L-alanine zwitterion <=> 4-aminobutanoate + pyruvate  (intracellular)
   Genes: Haur_0139

16. L-Alanine:2-oxoglutarate aminotransferase, EC 2.6.1.2
   pyruvate + L-glutamate <=> 2-oxoglutarate + L-alanine zwitterion  (intracellular)
   Genes: Haur_3670

17. L-glutamate:NAD+ oxidoreductase (transaminating), EC 1.4.1.14
   H(+) + NADH(2-) + 2-oxoglutarate + L-glutamine zwitterion <=> NAD(+) + 2 L-glutamate  (intracellular)
   Genes: Haur_3670 or Haur_4511 or Haur_3359 or Haur_3584 or Haur_3710 or Haur_4005

18. L-Glutamate:ammonia ligase (ADP-forming), EC 6.3.1.2
   H(+) + L-glutamine zwitterion + ADP + phosphate <=> NH4(+) + ATP + L-glutamate  (intracellular)
   Genes: Haur_1141 or Haur_4032 or MetaCyc_GHYA_1162_MONOMER or MetaCyc_GHYA_4074_MONOMER

19. (S)-1-pyrroline-5-carboxylate:NAD+ oxidoreductase, EC 1.5.1.-, 1.5.1.12
   2 H2O + (S)-1-pyrroline-5-carboxylate + NAD(+) <=> H(+) + NADH(2-) + L-glutamate  (intracellular)
   Genes: Haur_4731

20. (S)-1-pyrroline-5-carboxylate:NADP+ oxidoreductase, EC 1.5.1.12
   2 H2O + (S)-1-pyrroline-5-carboxylate + NADP(+) <=> H(+) + NADPH + L-glutamate  (intracellular)
   Genes: Haur_4731 or MetaCyc_GHYA_4789_MONOMER

21. L-glutamine:D-fructose-6-phosphate isomerase (deaminating), EC 2.6.1.16
   L-glutamine zwitterion + beta-D-fructofuranose 6-phosphate(2-) <=> 2-ammonio-2-deoxy-D-glucopyranose 6-phosphate(1-) + L-glutamate  (intracellular)
   Genes: Haur_1174 or Haur_3948 or Haur_3171 or Haur_4088 or MetaCyc_GHYA_3991_MONOMER or MetaCyc_GHYA_1196_MONOMER

22. L-Glutamine amidohydrolase, EC 1.4.1.13, 1.4.7.1, 3.5.1.2, 3.5.1.38, 4.3.3.6, 6.3.5.4, 6.3.5.5
   H2O + L-glutamine zwitterion <=> NH4(+) + L-glutamate  (intracellular)
   Genes: Haur_1141 or Haur_4032 or MetaCyc_GHYA_60_MONOMER or MetaCyc_GHYA_1866_MONOMER or MetaCyc_GHYA_2656_MONOMER or MetaCyc_GHYA_3396_MONOMER or MetaCyc_GHYA_3850_MONOMER or MetaCyc_GHYA_4047_MONOMER or MetaCyc_GHYA_4289_MONOMER or MetaCyc_GHYA_3623_MONOMER or MetaCyc_GHYA_3752_MONOMER or MetaCyc_GHYA_4531_MONOMER

23. L-Glutamate:NADP+ oxidoreductase (transaminating), EC 1.4.1.13
   H(+) + 2-oxoglutarate + L-glutamine zwitterion + NADPH <=> NADP(+) + 2 L-glutamate  (intracellular)
   Genes: Haur_3670 or Haur_4511 or Haur_3359 or Haur_3584 or Haur_3710 or Haur_4005

24. Carbon-dioxide:ammonia ligase (ADP-forming,carbamate-phosphorylating), EC 6.3.4.16
   3 H(+) + carbamoyl phosphate(2-) + 2 ADP + phosphate <=> CO(2) + NH4(+) + H2O + 2 ATP  (intracellular)
   Genes: MetaCyc_GHYA_60_MONOMER or MetaCyc_GHYA_4289_MONOMER

25. L-Citrulline:L-aspartate ligase (AMP-forming), EC 6.3.4.5
   H(+) + diphosphate(3-) + AMP + (N(omega)-L-arginino)succinate(1-) <=> L-citrulline zwitterion + ATP + L-aspartate(1-)  (intracellular)
   Genes: Haur_4140 or MetaCyc_GHYA_4186_MONOMER

26. 2-(Nomega-L-arginino)succinate arginine-lyase (fumarate-forming), EC 4.3.2.1
   L-argininium(1+) + fumarate(2-) <=> (N(omega)-L-arginino)succinate(1-)  (intracellular)
   Genes: Haur_4138 or MetaCyc_GHYA_4184_MONOMER

Subsystem: Alanine, aspartate and glutamate metabolism